IMP biosynthesis via de novo pathway in Roseibium aggregatum

Class: Purine metabolism. Proteins placed by automatic annotation (unreviewed entries).

Sub-pathway: IMP from 5-formamido-1-(5-phospho-D-ribosyl)imidazole-4-carboxamide
Step 1 of 1: IMP cyclohydrolase (EC 3.5.4.10); phosphoribosylaminoimidazolecarboxamide formyltransferase (EC 2.1.2.3). Genes: purH (LAL4801_04810, A0A0M6YBI5)
  IMP + H2O = 5-formamido-1-(5-phospho-D-ribosyl)imidazole-4-carboxamide [RHEA:18445]
  (6R)-10-formyltetrahydrofolate + 5-amino-1-(5-phospho-beta-D-ribosyl)imidazole-4-carboxamide = 5-formamido-1-(5-phospho-D-ribosyl)imidazole-4-carboxamide + (6S)-5,6,7,8-tetrahydrofolate [RHEA:22192]

Sub-pathway: N(1)-(5-phospho-D-ribosyl)glycinamide from 5-phospho-alpha-D-ribose 1-diphosphate
Step 1 of 2: amidophosphoribosyltransferase (EC 2.4.2.14). Genes: purF (LAL4801_00187, A0A0M6XWG6)
  5-phospho-beta-D-ribosylamine + L-glutamate + diphosphate = 5-phospho-alpha-D-ribose 1-diphosphate + L-glutamine + H2O [RHEA:14905]
Step 2 of 2: phosphoribosylamine--glycine ligase (EC 6.3.4.13). Genes: purD (LAL4801_03371, A0A0M6Y5D4)
  5-phospho-beta-D-ribosylamine + glycine + ATP = N(1)-(5-phospho-beta-D-ribosyl)glycinamide + ADP + phosphate + H(+) [RHEA:17453]

Sub-pathway: N(2)-formyl-N(1)-(5-phospho-D-ribosyl)glycinamide from N(1)-(5-phospho-D-ribosyl)glycinamide (10-formyl THF route)
Step 1 of 1: phosphoribosylglycinamide formyltransferase 1 (EC 2.1.2.2). Genes: purN (LAL4801_00252, A0A0M6XX07)
  N(1)-(5-phospho-beta-D-ribosyl)glycinamide + (6R)-10-formyltetrahydrofolate = N(2)-formyl-N(1)-(5-phospho-beta-D-ribosyl)glycinamide + (6S)-5,6,7,8-tetrahydrofolate + H(+) [RHEA:15053]

Sub-pathway: 5-amino-1-(5-phospho-D-ribosyl)imidazole from N(2)-formyl-N(1)-(5-phospho-D-ribosyl)glycinamide
Step 1 of 2: phosphoribosylformylglycinamidine synthase (EC 6.3.5.3). Genes: purS (LAL4801_01414, A0A0M6XZW4), purL (LAL4801_01425, A0A0M6Y114)
  N(2)-formyl-N(1)-(5-phospho-beta-D-ribosyl)glycinamide + L-glutamine + ATP + H2O = 2-formamido-N(1)-(5-O-phospho-beta-D-ribosyl)acetamidine + L-glutamate + ADP + phosphate + H(+) [RHEA:17129]
Step 1 of 2: phosphoribosylformylglycinamidine synthase (EC 6.3.5.3); glutaminase (EC 3.5.1.2). Genes: purQ (LAL4801_01415, A0A0M6Y107)
  N(2)-formyl-N(1)-(5-phospho-beta-D-ribosyl)glycinamide + L-glutamine + ATP + H2O = 2-formamido-N(1)-(5-O-phospho-beta-D-ribosyl)acetamidine + L-glutamate + ADP + phosphate + H(+) [RHEA:17129]
  L-glutamine + H2O = L-glutamate + NH4(+) [RHEA:15889]
Step 2 of 2: phosphoribosylformylglycinamidine cyclo-ligase (EC 6.3.3.1). Genes: purM (LAL4801_00253, A0A0M6XWE8)
  2-formamido-N(1)-(5-O-phospho-beta-D-ribosyl)acetamidine + ATP = 5-amino-1-(5-phospho-beta-D-ribosyl)imidazole + ADP + phosphate + H(+) [RHEA:23032]

Sub-pathway: 5-amino-1-(5-phospho-D-ribosyl)imidazole-4-carboxylate from 5-amino-1-(5-phospho-D-ribosyl)imidazole (N5-CAIR route)
Step 1 of 2: 5-(carboxyamino)imidazole ribonucleotide synthase (EC 6.3.4.18). Genes: purK (LAL4801_05560, A0A0M6YCE4)
  5-amino-1-(5-phospho-beta-D-ribosyl)imidazole + hydrogencarbonate + ATP = 5-carboxyamino-1-(5-phospho-D-ribosyl)imidazole + ADP + phosphate + 2 H(+) [RHEA:19317]
Step 2 of 2: 5-(carboxyamino)imidazole ribonucleotide mutase (EC 5.4.99.18). Genes: purE (LAL4801_05561, A0A0M6YE60)
  5-carboxyamino-1-(5-phospho-D-ribosyl)imidazole + H(+) = 5-amino-1-(5-phospho-D-ribosyl)imidazole-4-carboxylate [RHEA:13193]

Sub-pathway: 5-amino-1-(5-phospho-D-ribosyl)imidazole-4-carboxamide from 5-amino-1-(5-phospho-D-ribosyl)imidazole-4-carboxylate
Step 1 of 2: phosphoribosylaminoimidazolesuccinocarboxamide synthase (EC 6.3.2.6). Genes: purC (LAL4801_01412, A0A0M6XYR4)
  5-amino-1-(5-phospho-D-ribosyl)imidazole-4-carboxylate + L-aspartate + ATP = (2S)-2-[5-amino-1-(5-phospho-beta-D-ribosyl)imidazole-4-carboxamido]succinate + ADP + phosphate + 2 H(+) [RHEA:22628]
Step 2 of 2: adenylosuccinate lyase (EC 4.3.2.2). Genes: purB (LAL4801_01404, A0A0M6XZV2)
  (2S)-2-[5-amino-1-(5-phospho-beta-D-ribosyl)imidazole-4-carboxamido]succinate = 5-amino-1-(5-phospho-beta-D-ribosyl)imidazole-4-carboxamide + fumarate [RHEA:23920]
  N(6)-(1,2-dicarboxyethyl)-AMP = fumarate + AMP [RHEA:16853]

Sub-pathway: formate from 10-formyl-5,6,7,8-tetrahydrofolate
Step 1 of 1: formyltetrahydrofolate deformylase (EC 3.5.1.10). Genes: purU (LAL4801_05063, A0A0M6YA57)
  (6R)-10-formyltetrahydrofolate + H2O = (6S)-5,6,7,8-tetrahydrofolate + formate + H(+) [RHEA:19833]
